Organism: Chimaeribacter coloradensis. Proteins placed by automatic annotation (unreviewed entries).

Member: thymidylate synthase (EC 2.1.1.45). Genes: thyA (CYR32_20240, A0A2N5DTC0)
  dUMP + (6R)-5,10-methylene-5,6,7,8-tetrahydrofolate = 7,8-dihydrofolate + dTMP [RHEA:12104]

Pathway: dTTP biosynthesis (pyrimidine metabolism) in Chimaeribacter coloradensis.
